Organism: Rattus norvegicus (translated from human by orthology)

Regulation collected from pathway and interaction resources:
- A6J4J4 acts on [this gene product] [SPIKE; PMID 17525332]
- Atr acts on [this gene product] [SPIKE; PMID 17478428]
- Signalling regulators without a cited paper, each acts on [this gene product]: Src [PhosphoSite, iPTMnet]
- Foxp3 regulates transcription of [this gene product] [HTRIdb; PMID 20554955]
- Binding partners, no direction known: A6HGR5 [HINT, Lit-BM-17; PMID 38658629, 22365833]; A6IP03 [BioGRID, HINT; PMID 32152280, 21981285, 29360106, 29361316, 30315277, 30975767, 32494006, 33243851, 33509932, 34301950, 34822310, 35271311, 36797247, 37165190, 38196034, 38484052, 38658629, 38778104]; Prmt9 [HINT, IntAct; PMID 25737013, 35271311]; Rnf113a1 [HINT, Lit-BM-17; PMID 29360106, 29361316, 33509932, 37165190, 22365833]; Rnf113a2 [HINT, Lit-BM-17; PMID 29360106, 29361316, 33509932, 37165190, 22365833]; Sf3a2 [HINT, SPIKE; PMID 29360106, 29361316, 30975767, 33243851, 34301950, 34822310, 35271311, 37165190, 38196034, 38778104, 17332742]; Sf3b4 [BioGRID, HINT, HPRD, IntAct, Lit-BM-17, SPIKE; PMID 7958871, 10490618, 25737013, 27905398, 29360106, 30315277, 30975767, 32494006, 33243851, 33509932, 34301950, 35271311, 36797247, 37165190, 38196034, 38484052, 38658629, 38778104, 16189514, 22365833, 32296183]; Smndc1 [HINT, IntAct, SPIKE; PMID 17353931, 33961781, 17145710]

Target: A0A8I6A8Y6
Identifier: A0A8I6A8Y6